A KEGG organism pathway
Organism: Methanococcus aeolicus (Prokaryotes > Archaea > Methanobacteriota > Methanococcus)
Projected from a reference pathway through KEGG orthologs, so not all of it need apply to this organism.
Only part of this genome's gene assignments is listed here.

## Reactions
- Phosphatidylserine => Phosphatidylethanolamine. Phosphatidylserine <=> Phosphatidylethanolamine + CO2 (R02055, EC 4.1.1.65). Catalysed by phosphatidylserine decarboxylase: Maeo_0348.
- Glycerone phosphate => sn-Glycerol 1-phosphate. sn-Glycerol 1-phosphate + NAD+ <=> Glycerone phosphate + NADH + H+ (R05679, EC 1.1.1.261). Catalysed by glycerol-1-phosphate dehydrogenase [NAD(P)+]: Maeo_0518.
- sn-Glycerol 1-phosphate => 3-(O-Geranylgeranyl)-sn-glycerol 1-phosphate. Geranylgeranyl diphosphate + sn-Glycerol 1-phosphate <=> Diphosphate + 3-(O-Geranylgeranyl)-sn-glycerol 1-phosphate (R04158, EC 2.5.1.41). Catalysed by phosphoglycerol geranylgeranyltransferase: Maeo_1165.
- 3-(O-Geranylgeranyl)-sn-glycerol 1-phosphate => 2,3-Bis-(O-geranylgeranyl)-sn-glycerol 1-phosphate. Geranylgeranyl diphosphate + 3-(O-Geranylgeranyl)-sn-glycerol 1-phosphate <=> Diphosphate + 2,3-Bis-(O-geranylgeranyl)-sn-glycerol 1-phosphate (R04520, EC 2.5.1.42). Catalysed by geranylgeranylglycerol-phosphate geranylgeranyltransferase: Maeo_1040.
- 2,3-Bis-(O-geranylgeranyl)-sn-glycerol 1-phosphate => CDP-2,3-bis-(O-geranylgeranyl)-sn-glycerol. CTP + 2,3-Bis-(O-geranylgeranyl)-sn-glycerol 1-phosphate <=> Diphosphate + CDP-2,3-bis-(O-geranylgeranyl)-sn-glycerol (R08966, EC 2.7.7.67). Catalysed by CDP-2,3-bis-(O-geranylgeranyl)-sn-glycerol synthase: Maeo_1211.
- CDP-2,3-bis-(O-geranylgeranyl)-sn-glycerol => 2,3-Bis-(O-geranylgeranyl)-sn-glycero-1-phospho-L-serine. CDP-2,3-bis-(O-geranylgeranyl)-sn-glycerol + L-Serine <=> CMP + 2,3-Bis-(O-geranylgeranyl)-sn-glycero-1-phospho-L-serine (R10255, EC 2.7.8.38). Catalysed by archaetidylserine synthase: Maeo_1058.
- 2,3-Bis-(O-geranylgeranyl)-sn-glycerol 1-phosphate => 2,3-Bis-(O-phytanyl)-sn-glycerol 1-phosphate. 2,3-Bis-(O-phytanyl)-sn-glycerol 1-phosphate + 8 NAD+ <=> 2,3-Bis-(O-geranylgeranyl)-sn-glycerol 1-phosphate + 8 NADH + 8 H+ (R10325, EC 1.3.1.101). Catalysed by digeranylgeranylglycerophospholipid reductase: Maeo_1307.
- 2,3-Bis-(O-geranylgeranyl)-sn-glycerol 1-phosphate => 2,3-Bis-(O-phytanyl)-sn-glycerol 1-phosphate. 2,3-Bis-(O-phytanyl)-sn-glycerol 1-phosphate + 8 NADP+ <=> 2,3-Bis-(O-geranylgeranyl)-sn-glycerol 1-phosphate + 8 NADPH + 8 H+ (R10326, EC 1.3.1.101). Catalysed by digeranylgeranylglycerophospholipid reductase: Maeo_1307.
- 2,3-Bis-(O-geranylgeranyl)-sn-glycerol 1-phosphate => 2,3-Bis-(O-phytanyl)-sn-glycerol 1-phosphate. 2,3-Bis-(O-phytanyl)-sn-glycerol 1-phosphate + Acceptor <=> 2,3-Bis-(O-geranylgeranyl)-sn-glycerol 1-phosphate + Reduced acceptor (R10331, EC 1.3.7.11). Catalysed by digeranylgeranylglycerophospholipid reductase: Maeo_1307.
- Glycerone phosphate => sn-Glycerol 1-phosphate. sn-Glycerol 1-phosphate + NADP+ <=> Glycerone phosphate + NADPH + H+ (R05680, EC 1.1.1.261). Catalysed by glycerol-1-phosphate dehydrogenase [NAD(P)+]: Maeo_0518.

Name of this pathway: Glycerophospholipid metabolism - Methanococcus aeolicus
KEGG pathway mae00564
Class: Metabolism > Lipid metabolism
